L-lysine biosynthesis via DAP pathway in Cynara cardunculus var. scolymus

Class: Amino-acid biosynthesis. Proteins placed by automatic annotation (unreviewed entries).

Sub-pathway: (S)-tetrahydrodipicolinate from L-aspartate
Step 1 of 4: aspartate kinase (EC 2.7.2.4). Genes: Ccrd_025631 (A0A103W4E9), Ccrd_003893 (A0A103XNQ3), Ccrd_012359 (A0A103YHM5), Ccrd_025637 (A0A124S3J0)
  L-aspartate + ATP = 4-phospho-L-aspartate + ADP [RHEA:23776]
Step 1 of 4: aspartate kinase (EC 2.7.2.4); homoserine dehydrogenase (EC 1.1.1.3). Genes: Ccrd_015084 (A0A103YCG7)
  L-aspartate + ATP = 4-phospho-L-aspartate + ADP [RHEA:23776]
  L-homoserine + NADP(+) = L-aspartate 4-semialdehyde + NADPH + H(+) [RHEA:15761]
Step 3 of 4: 4-hydroxy-tetrahydrodipicolinate synthase (EC 4.3.3.7). Genes: Ccrd_008430 (A0A118JSU7), Ccrd_001070 (A0A118JXY0)
  L-aspartate 4-semialdehyde + pyruvate = (2S,4S)-4-hydroxy-2,3,4,5-tetrahydrodipicolinate + H2O + H(+) [RHEA:34171]

Sub-pathway: DL-2,6-diaminopimelate from LL-2,6-diaminopimelate
Step 1 of 1: diaminopimelate epimerase (EC 5.1.1.7). Genes: Ccrd_012064 (A0A118K5S6)
  (2S,6S)-2,6-diaminopimelate = meso-2,6-diaminopimelate [RHEA:15393]
